Nitrogen metabolism in Ceratitis capitata

Class: Energy metabolism. Proteins placed by automatic annotation (unreviewed entries).

Member: glutamate synthase (NADH) (EC 1.4.1.14). Genes: GLSN (W8BD22), CCAP1982_LOCUS11806 (A0A811V0D2)
  2 L-glutamate + NAD(+) = L-glutamine + 2-oxoglutarate + NADH + H(+) [RHEA:13753]
